Organism: Anopheles dirus. Proteins placed by automatic annotation (unreviewed entries).

Member: protein xylosyltransferase (EC 2.4.2.26). Genes: ADIR007804 (A0A182NJI0)
  L-seryl-[protein] + UDP-alpha-D-xylose = 3-O-(beta-D-xylosyl)-L-seryl-[protein] + UDP + H(+) [RHEA:50192]
Other members. Genes: ADIR016047 (A0A2Y9D1L4)

Pathway: heparan sulfate biosynthesis (glycan metabolism) in Anopheles dirus.
